EMBL GEMs Paenibacillus oryzae 1DrF 4: Arginine and proline metabolism
Organism: Paenibacillus oryzae 1DrF 4
27 reactions and 26 genes.
The model file names no subsystems; reactions are grouped by the subsystem or pathway that their identifiers have in BiGG, VMH, KEGG or MetaCyc, so a group may be only a fragment of its pathway.

reaction | equation | compartment | EC | gene rule | PMID
Acetylornithine deacetylase | N2-Acetyl-L-ornithine + H2O => Acetate + Ornithine | cytosol | 3.5.1.16 | WP_082967530.1 | -
Ornithine carbamoyltransferase | Carbamoyl phosphate + Ornithine <=> L-Citrulline + H+ + Phosphate | cytosol | 2.1.3.3 | WP_068686221.1 | -
Argininosuccinate synthase | L-Aspartate + ATP + L-Citrulline => AMP + N(omega)-(L-Arginino)succinate + H+ + Diphosphate | cytosol | 6.3.4.5 | WP_068685932.1 | -
Argininosuccinate lyase | N(omega)-(L-Arginino)succinate <=> L-Arginine + Fumarate | cytosol | 4.3.2.1 | WP_068685930.1 | -
Arginine decarboxylase | L-Arginine + H+ => Agmatine + CO2 | cytosol | 4.1.1.19 | WP_068684108.1 | -
Ornithine transaminase | 2-Oxoglutarate + Ornithine => L-Glutamate + L-Glutamate 5-semialdehyde | cytosol | 2.6.1.13 | WP_082967277.1 | -
L-glutamate 5-semialdehyde dehydratase (spontaneous) | L-Glutamate 5-semialdehyde => 1-Pyrroline-5-carboxylate + H+ + H2O | cytosol | - | none (spontaneous) | -
1-pyrroline-5-carboxylate dehydrogenase | 1-Pyrroline-5-carboxylate + 2 H2O + NAD+ => L-Glutamate + H+ + NADH | cytosol | 1.5.1.12 | WP_068679686.1 | -
N-acetylglutamate synthase | Acetyl-CoA + L-Glutamate => N-Acetyl-L-glutamate + CoA + H+ | cytosol | 2.3.1.1 | WP_068685939.1 or WP_068686691.1 | -
Acetylglutamate kinase | N-Acetyl-L-glutamate + ATP => N-Acetyl-L-glutamyl 5-phosphate + ADP | cytosol | 2.7.2.8 | WP_068685937.1 | -
N-acetyl-g-glutamyl-phosphate reductase | N-Acetyl-L-glutamate 5-semialdehyde + NADP+ + Phosphate <=> N-Acetyl-L-glutamyl 5-phosphate + H+ + NADPH | cytosol | 1.2.1.38 | WP_068685941.1 or WP_068687117.1 | -
Acetylornithine transaminase | N2-Acetyl-L-ornithine + 2-Oxoglutarate <=> N-Acetyl-L-glutamate 5-semialdehyde + L-Glutamate | cytosol | 2.6.1.11 | WP_068682262.1 or WP_068685935.1 or WP_082967277.1 | -
N-acetylornithine deacetylase | N-Acetyl-L-glutamate 5-semialdehyde + H2O => Acetate + L-Glutamate 5-semialdehyde | cytosol | - | WP_082967530.1 | -
Glutamate 5-kinase | ATP + L-Glutamate => ADP + L-Glutamate 5-phosphate | cytosol | 2.7.2.11 | WP_082967466.1 | -
Glutamate-5-semialdehyde dehydrogenase | L-Glutamate 5-phosphate + H+ + NADPH => L-Glutamate 5-semialdehyde + NADP+ + Phosphate | cytosol | 1.2.1.41 | WP_068683802.1 | -
2-keto-4-methylthiobutyrate transamination | L-Glutamate + 2-keto-4-methylthiobutyrate => 2-Oxoglutarate + L-Methionine | cytosol | 2.6.1.5, 2.6.1.57 | WP_068678828.1 | -
Putrescine Transaminase | 2-Oxoglutarate + Putrescine => 4-Aminobutanal + L-Glutamate | cytosol | 2.6.1.82 | - | -
Aminobutyraldehyde dehydrogenase | 4-Aminobutanal + H2O + NAD+ => 4-Aminobutanoate + 2 H+ + NADH | cytosol | 1.2.1.3 | WP_068687087.1 | -
Pyrroline-5-carboxylate reductase | 1-Pyrroline-5-carboxylate + 2 H+ + NADPH => NADP+ + L-Proline | cytosol | 1.5.1.2 | WP_068686713.1 or WP_082967467.1 | -
Aminopeptidase (pro-gly) | H2O + L-Prolinylglycine => Glycine + L-Proline | cytosol | - | WP_068682183.1 | -
Carbamoyl-phosphate synthase (glutamine-hydrolysing) | 2 ATP + L-Glutamine + H2O + Bicarbonate => 2 ADP + Carbamoyl phosphate + L-Glutamate + 2 H+ + Phosphate | cytosol | 6.3.5.5 | WP_068684178.1 and WP_068684180.1 | -
Gamma-hydroxybutyrate dehydrogenase (NADH) | H+ + NADH + Succinic semialdehyde <=> Gamma-hydroxybutyrate + NAD+ | cytosol | 1.1.1.61 | - | -
5-methylthioribose kinase | 5-Methylthio-D-ribose + ATP => ADP + H+ + 5-Methylthio-5-deoxy-D-ribose 1-phosphate | cytosol | 2.7.1.100 | WP_068681923.1 | -
5-methylthioribose-1-phosphate isomerase | 5-Methylthio-5-deoxy-D-ribose 1-phosphate <=> 5-Methylthio-5-deoxy-D-ribulose 1-phosphate | cytosol | 5.3.1.23 | WP_068681921.1 | -
5-Methylthio-5-deoxy-D-ribulose 1-phosphate dehydratase | 5-Methylthio-5-deoxy-D-ribulose 1-phosphate => H2O + 2,3-diketo-5-methylthio-1-phosphopentane | cytosol | 4.2.1.109 | WP_068683810.1 | -
Succinate-semialdehyde dehydrogenase (NAD) | H2O + NAD+ + Succinic semialdehyde => 2 H+ + NADH + Succinate | cytosol | 1.2.1.24 | WP_068687087.1 | -
Succinate-semialdehyde dehydrogenase (NADP) | H2O + NADP+ + Succinic semialdehyde => 2 H+ + NADPH + Succinate | cytosol | 1.2.1.79 | WP_068687087.1 | -

Genes: WP_068687087.1, WP_068685937.1, WP_068685939.1, WP_068686691.1, WP_082967530.1, WP_068682262.1, WP_068685935.1, WP_082967277.1, WP_068685941.1, WP_068687117.1, WP_068682183.1, WP_068684108.1, WP_068685930.1, WP_068685932.1, WP_068684178.1, WP_068684180.1, WP_068683802.1, WP_082967466.1, WP_068683810.1, WP_068681921.1, WP_068681923.1, WP_068686221.1, WP_068679686.1, WP_068686713.1, WP_082967467.1, WP_068678828.1